# Nonribosomal peptide structures - Lactobacillus iners
KEGG pathway lid01054
Organism: Lactobacillus iners (Prokaryotes > Bacteria > Bacilli > Lactobacillus)
Genes are placed on KEGG's reference pathway by orthology. The organism may not use every step.
Class: Metabolism > Metabolism of terpenoids and polyketides

Genes
  GYK47_04020: aspartate/glutamate racemase family protein [K01779; EC 5.1.1.13]
